Organism: Homo sapiens

Components:
1. SRP54 (Signal recognition particle subunit SRP54, UniProt P61011)
2. FAM133B (Protein FAM133B, UniProt Q5BKY9)
3. SPOUT1 (28S rRNA (uridine-N(3))-methyltransferase, UniProt Q5T280)

hu.MAP: huMAP3_05187.1
Evidence: machine learning method evidence used in automatic assertion (ECO:0008004)

Complex: Predicted complex FAM133B-SPOUT1-SRP54
Complex Portal accession: CPX-13281